Malonyl-CoA biosynthesis in Dulcicalothrix desertica PCC 7102

Class: Lipid metabolism. Proteins placed by automatic annotation (unreviewed entries).

Sub-pathway: malonyl-CoA from acetyl-CoA
Step 1 of 1: biotin carboxylase (EC 6.3.4.14). Genes: accC (DSM106972_071070, A0A3S1D014)
  N(6)-biotinyl-L-lysyl-[protein] + hydrogencarbonate + ATP = N(6)-carboxybiotinyl-L-lysyl-[protein] + ADP + phosphate + H(+) [RHEA:13501]
Step 1 of 1: acetyl-CoA carboxytransferase (EC 2.1.3.15). Genes: accD (DSM106972_078610, A0A3S1ATX4), accA (DSM106972_022020, A0A433VPJ3)
  N(6)-carboxybiotinyl-L-lysyl-[protein] + acetyl-CoA = N(6)-biotinyl-L-lysyl-[protein] + malonyl-CoA [RHEA:54728]
